L-serine biosynthesis in Penicillium antarcticum

Class: Amino-acid biosynthesis. Proteins placed by automatic annotation (unreviewed entries).

Sub-pathway: L-serine from 3-phospho-D-glycerate
Step 1 of 3: phosphoglycerate dehydrogenase (EC 1.1.1.95). Genes: PENANT_c016G10262 (A0A1V6Q430)
  (2R)-3-phosphoglycerate + NAD(+) = 3-phosphooxypyruvate + NADH + H(+) [RHEA:12641]
Step 2 of 3: phosphoserine transaminase (EC 2.6.1.52). Genes: PENANT_c008G06452 (A0A1V6QAU4)
  O-phospho-L-serine + 2-oxoglutarate = 3-phosphooxypyruvate + L-glutamate [RHEA:14329]
  4-(phosphooxy)-L-threonine + 2-oxoglutarate = (R)-3-hydroxy-2-oxo-4-phosphooxybutanoate + L-glutamate [RHEA:16573]

Not placed at a step:
Other members. Genes: PENANT_c017G10574 (A0A1V6Q3E8)
